Carbohydrate-active enzymes of one genome, by CAZy family (locus or protein name [GenBank protein]).
Glycoside Hydrolases (GH) in 64 proteins; GlycosylTransferases (GT) in 43 proteins; Polysaccharide Lyases (PL) in 1 proteins; Carbohydrate Esterases (CE) in 5 proteins; Carbohydrate-Binding Modules (CBM) in 13 proteins

GH1
  EQH50_24485 [QFU67750.1]
  EQH50_23625 [QFU67590.1]
  EQH50_23185 [QFU67509.1]
  EQH50_24575 (AscB) [QFU67767.1]
  EQH50_10995 [QFU65294.1]
  EQH50_00535 [QFU63400.1]
  EQH50_01770 (AscB) [QFU63627.1]
  EQH50_04985 [QFU64199.1]
GH2
  EQH50_06760 [QFU64518.1]
  EQH50_07900 [QFU64727.1]
GH3
  EQH50_09665 [QFU65047.1]
  EQH50_01810 (BglX) [QFU63634.1]
GH4
  EQH50_19265 [QFU66789.1]
  EQH50_07945 [QFU64735.1]
  EQH50_06405 [QFU64451.1]
  EQH50_19635 [QFU66856.1]
  EQH50_08675 [QFU64868.1]
  EQH50_17190 [QFU66425.1]
GH5+CBM35
  EQH50_24480 [QFU67749.1]
GH8
  EQH50_20295 [QFU66977.1]
  EQH50_20335 [QFU66985.1]
GH13
  EQH50_20045 [QFU66932.1]
  EQH50_16485 (TreC) [QFU66300.1]
  EQH50_05595 [QFU64312.1]
  EQH50_02610 [QFU63777.1]
GH18
  EQH50_08845 [QFU64901.1]
GH23
  EQH50_22830 (MltC) [QFU68101.1]
  EQH50_00155 (MltF) [QFU63329.1]
  EQH50_17490 [QFU66479.1]
  EQH50_03235 (EmtA) [QFU63884.1]
  EQH50_15460 [QFU66111.1]
GH23+CBM50+CBM50
  EQH50_14290 [QFU65894.1]
GH28
  EQH50_00515 [QFU63396.1]
GH31
  EQH50_10970 [QFU65289.1]
  EQH50_19625 (YicI) [QFU66854.1]
GH32
  EQH50_23565 [QFU68111.1]
  EQH50_12815 [QFU65622.1]
GH36
  EQH50_22765 [QFU68098.1]
  EQH50_18725 [QFU66688.1]
GH37
  EQH50_20400 (TreF) [QFU66996.1]
  EQH50_03255 [QFU63888.1]
GH42
  EQH50_13225 [QFU65698.1]
GH43
  EQH50_14865 [QFU65996.1]
GH43+CBM91
  EQH50_22690 [QFU67422.1]
  EQH50_16175 [QFU66240.1]
GH53
  EQH50_13230 [QFU65699.1]
GH77
  EQH50_20810 [QFU67074.1]
GH102
  EQH50_24005 [QFU67659.1]
GH103
  EQH50_24665 [QFU67783.1]
GH105
  EQH50_00505 [QFU63395.1]
  EQH50_02780 [QFU63801.1]
GH108
  EQH50_08205 [QFU64780.1]
GH127
  EQH50_20020 [QFU66927.1]
GH186
  EQH50_09890 (MdoG) [QFU67999.1]
  EQH50_05070 [QFU64215.1]
GHnc
  EQH50_25460 [QFU68161.1]
  EQH50_20050 [QFU66933.1]
  EQH50_08000 [QFU64746.1]
  EQH50_09710 (YceG) [QFU67995.1]
GT2
  EQH50_20515 [QFU67018.1]
  EQH50_17140 (PgaC) [QFU66416.1]
  EQH50_02150 [QFU63697.1]
  EQH50_09885 (MdoH) [QFU65086.1]
  EQH50_20325 [QFU66983.1]
  EQH50_02280 [QFU63722.1]
  EQH50_02130 [QFU63693.1]
  EQH50_19830 [QFU66892.1]
  EQH50_07870 [QFU64721.1]
  EQH50_19905 [QFU66906.1]
  EQH50_20275 (BcsA) [QFU66973.1]
  EQH50_19840 [QFU66894.1]
GT4
  EQH50_19850 [QFU66896.1]
  EQH50_02270 [QFU63720.1]
  EQH50_02265 [QFU63719.1]
  EQH50_19845 [QFU66895.1]
GT4+GT4
  EQH50_02260 [QFU63718.1]
GT5
  EQH50_20770 (GlgA) [QFU67066.1]
GT9
  EQH50_19855 (RfaQ) [QFU66897.1]
  EQH50_19880 (RfaC) [QFU66901.1]
  EQH50_19865 (fragment) [QFU66899.1]
  EQH50_08995 [QFU64930.1]
  EQH50_19885 (RfaF) [QFU66902.1]
GT19
  EQH50_14445 [QFU65916.1]
GT20
  EQH50_02765 [QFU63798.1]
GT26
  EQH50_18250 [QFU66606.1]
GT28
  EQH50_14965 (MurG) [QFU66016.1]
GT30
  EQH50_19835 [QFU66893.1]
GT35
  EQH50_20805 [QFU67073.1]
  EQH50_20775 [QFU67067.1]
  EQH50_10230 [QFU65147.1]
GT51
  EQH50_20905 [QFU67092.1]
  EQH50_21665 [QFU67234.1]
  EQH50_14605 [QFU65947.1]
  EQH50_00310 [QFU63358.1]
GT56
  EQH50_18260 [QFU66608.1]
GT73
  EQH50_19875 [QFU66900.1]
GT83
  EQH50_20530 [QFU67021.1]
GT111
  EQH50_02140 [QFU63695.1]
GT119
  EQH50_14970 (FtsW) [QFU66017.1]
  EQH50_11935 (RodA) [QFU65456.1]
GT120
  EQH50_18255 [QFU66607.1]
GT121
  EQH50_19870 [QFU68074.1]
PL22
  EQH50_23540 [QFU67574.1]
CE4
  EQH50_05840 (PuuE) [QFU64357.1]
CE4+GH153
  EQH50_17135 (PgaB) [QFU66415.1]
CE8
  EQH50_11305 [QFU65354.1]
CE9
  EQH50_11775 [QFU65433.1]
CE11
  EQH50_14935 [QFU66010.1]
CBM34+GH13
  EQH50_13675 [QFU65785.1]
CBM41+CBM48+GH13
  EQH50_14625 (PulA) [QFU65951.1]
CBM48+GH13
  EQH50_20755 (GlgB) [QFU67063.1]
  EQH50_20760 (GlgX) [QFU67064.1]
CBM50
  EQH50_23255 [QFU67522.1]
  EQH50_24325 (NlpD) [QFU67720.1]
  EQH50_02870 (MepM) [QFU63819.1]
  EQH50_06115 (LysM) [QFU64405.1]

Together, these records describe Klebsiella quasipneumoniae TH114.